Methylglyoxal degradation in Paenilisteria weihenstephanensis

Class: Secondary metabolite metabolism. Proteins placed by automatic annotation (unreviewed entries).

Other members. Genes: UE46_12950 (A0A1S7FWQ5)
